Pathway: Homologous recombination - Chitiniphilus purpureus
KEGG pathway chic03440
Organism: Chitiniphilus purpureus (Prokaryotes > Bacteria > Betaproteobacteria > Chitiniphilus)
Genes are placed on KEGG's reference pathway by orthology. The organism may not use every step.
Only part of this genome's gene assignments is listed here.
Class: Genetic Information Processing > Replication and repair

Genes:
  pnp (N8I74_08810): polyribonucleotide nucleotidyltransferase [K00962; EC 2.7.7.8]
  ruvC (N8I74_01310): crossover junction endodeoxyribonuclease RuvC [K01159; EC 3.1.21.10]
  dnaB (N8I74_12070): replicative DNA helicase [K02314; EC 5.6.2.3]
  dnaG (N8I74_07325): DNA primase [K02316; EC 2.7.7.101]
  polA (N8I74_03140): DNA polymerase I [K02335; EC 2.7.7.7]
  dnaE (N8I74_09275): DNA polymerase III subunit alpha [K02337; EC 2.7.7.7]
  dnaN (N8I74_00010): DNA polymerase III subunit beta [K02338; EC 2.7.7.7]
  holA (N8I74_00515): DNA polymerase III subunit delta [K02340; EC 2.7.7.7]
  holB (N8I74_16495): DNA polymerase III subunit delta' [K02341; EC 2.7.7.7]
  dnaX (N8I74_15205): DNA polymerase III subunit gamma/tau [K02343; EC 2.7.7.7]
  priB (N8I74_10390): primosomal replication protein N [K02686]
  ssb (N8I74_14190): single-strand DNA-binding protein [K03111]
  ruvA (N8I74_01320): Holliday junction branch migration protein RuvA [K03550]
  ruvB (N8I74_01110): holliday junction DNA helicase RuvB [K03551; EC 5.6.2.4]
  recA (N8I74_13300): recombination protein RecA [K03553]
  recX (N8I74_13295): regulatory protein [K03565]
  recO (N8I74_10620): DNA repair protein RecO (recombination protein O) [K03584]
  recN (N8I74_13220): DNA repair protein RecN (Recombination protein N) [K03631]
  recQ (N8I74_06945): DNA helicase RecQ [K03654; EC 5.6.2.4]
  recG (N8I74_04340): ATP-dependent DNA helicase RecG [K03655; EC 5.6.2.4]
  N8I74_08600: primosomal protein N' [K04066; EC 5.6.2.4]
  recR (N8I74_15215): recombination protein RecR [K06187]
  recJ (N8I74_14550): single-stranded-DNA-specific exonuclease [K07462; EC 3.1.-.-]
